Protein glycosylation in Penicillium nordicum

Class: Protein modification. Proteins placed by automatic annotation (unreviewed entries).

Member: UDP-N-acetylglucosamine--dolichyl-phosphate N-acetylglucosaminephosphotransferase (EC 2.7.8.15). Genes: ACN38_g740 (A0A0M9WKH0)
  a di-trans,poly-cis-dolichyl phosphate + UDP-N-acetyl-alpha-D-glucosamine = an N-acetyl-alpha-D-glucosaminyl-diphospho-di-trans,poly-cis-dolichol + UMP [RHEA:13289]
Member: dolichyldiphosphatase (EC 3.6.1.43). Genes: ACN38_g2080 (A0A0M8PG10)
  a di-trans,poly-cis-dolichyl diphosphate + H2O = a di-trans,poly-cis-dolichyl phosphate + phosphate + H(+) [RHEA:14385]
Member: dolichyl-phosphate-mannose--protein mannosyltransferase (EC 2.4.1.109). Genes: ACN38_g11167 (A0A0M9WB25)
  a di-trans,poly-cis-dolichyl beta-D-mannosyl phosphate + L-seryl-[protein] = 3-O-(alpha-D-mannosyl)-L-seryl-[protein] + a di-trans,poly-cis-dolichyl phosphate + H(+) [RHEA:17377]
  a di-trans,poly-cis-dolichyl beta-D-mannosyl phosphate + L-threonyl-[protein] = 3-O-(alpha-D-mannosyl)-L-threonyl-[protein] + a di-trans,poly-cis-dolichyl phosphate + H(+) [RHEA:53396]
Member: dolichyl-phosphate beta-D-mannosyltransferase (EC 2.4.1.83). Genes: ACN38_g4747 (A0A0M9WGU9)
  a di-trans,poly-cis-dolichyl phosphate + GDP-alpha-D-mannose = a di-trans,poly-cis-dolichyl beta-D-mannosyl phosphate + GDP [RHEA:21184]
Member: dolichyl-diphosphooligosaccharide--protein glycotransferase (EC 2.4.99.18). Genes: ACN38_g2757 (A0A0M9WIK3)
  a di-trans,poly-cis-dolichyl diphosphooligosaccharide + L-asparaginyl-[protein] = N(4)-(oligosaccharide-(1->4)-N-acetyl-beta-D-glucosaminyl-(1->4)-N-acetyl-beta-D-glucosaminyl)-L-asparaginyl-[protein] + a di-trans,poly-cis-dolichyl diphosphate + H(+) [RHEA:22980]
Member: GDP-Man:Man1GlcNAc2-PP-dolichol alpha-1,3-mannosyltransferase (EC 2.4.1.132); GDP-Man:Man2GlcNAc2-PP-dolichol alpha-1,6-mannosyltransferase (EC 2.4.1.257). Genes: ACN38_g1654 (A0A0M9WJM1)
  a beta-D-Man-(1->4)-beta-D-GlcNAc-(1->4)-alpha-D-GlcNAc-diphospho-di-trans,poly-cis-dolichol + GDP-alpha-D-mannose = an alpha-D-Man-(1->3)-beta-D-Man-(1->4)-beta-D-GlcNAc-(1->4)-alpha-D-GlcNAc-diphospho-di-trans,poly-cis-dolichol + GDP + H(+) [RHEA:29515]
  an alpha-D-Man-(1->3)-beta-D-Man-(1->4)-beta-D-GlcNAc-(1->4)-alpha-D-GlcNAc-diphospho-di-trans,poly-cis-dolichol + GDP-alpha-D-mannose = an alpha-D-Man-(1->3)-[alpha-D-Man-(1->6)]-beta-D-Man-(1->4)-beta-D-GlcNAc-(1->4)-alpha-D-GlcNAc-diphospho-di-trans,poly-cis-dolichol + GDP + H(+) [RHEA:29519]
Member: GDP-Man:Man3GlcNAc2-PP-dolichol alpha-1,2-mannosyltransferase (EC 2.4.1.131). Genes: ACN38_g7732 (A0A0M8P600)
  an alpha-D-Man-(1->3)-[alpha-D-Man-(1->6)]-beta-D-Man-(1->4)-beta-D-GlcNAc-(1->4)-alpha-D-GlcNAc-diphospho-di-trans,poly-cis-dolichol + 2 GDP-alpha-D-mannose = an alpha-D-Man-(1->2)-alpha-D-Man-(1->2)-alpha-D-Man-(1->3)-[alpha-D-Man-(1->6)]-beta-D-Man-(1->4)-beta-D-GlcNAc-(1->4)-alpha-D-GlcNAc-diphospho-di-trans,poly-cis-dolichol + 2 GDP + 2 H(+) [RHEA:29523]
Member: dolichyl-P-Man:Man5GlcNAc2-PP-dolichol alpha-1,3-mannosyltransferase (EC 2.4.1.258). Genes: ACN38_g210 (A0A0M9WKV7)
  an alpha-D-Man-(1->2)-alpha-D-Man-(1->2)-alpha-D-Man-(1->3)-[alpha-D-Man-(1->6)]-beta-D-Man-(1->4)-beta-D-GlcNAc-(1->4)-alpha-D-GlcNAc-diphospho-di-trans,poly-cis-dolichol + a di-trans,poly-cis-dolichyl beta-D-mannosyl phosphate = an alpha-D-Man-(1->2)-alpha-D-Man-(1->2)-alpha-D-Man-(1->3)-[alpha-D-Man-(1->3)-alpha-D-Man-(1->6)]-beta-D-Man-(1->4)-beta-D-GlcNAc-(1->4)-alpha-D-GlcNAc-diphospho-di-trans,poly-cis-dolichol + a di-trans,poly-cis-dolichyl phosphate + H(+) [RHEA:29527]
Member: dolichyl-P-Man:Man7GlcNAc2-PP-dolichol alpha-1,6-mannosyltransferase (EC 2.4.1.260). Genes: ACN38_g4878 (A0A0M8P5Z0)
  an alpha-D-Man-(1->2)-alpha-D-Man-(1->2)-alpha-D-Man-(1->3)-[alpha-D-Man-(1->2)-alpha-D-Man-(1->3)-alpha-D-Man-(1->6)]-beta-D-Man-(1->4)-beta-D-GlcNAc-(1->4)-alpha-D-GlcNAc-diphospho-di-trans,poly-cis-dolichol + a di-trans,poly-cis-dolichyl beta-D-mannosyl phosphate = an alpha-D-Man-(1->2)-alpha-D-Man-(1->2)-alpha-D-Man-(1->3)-[alpha-D-Man-(1->2)-alpha-D-Man-(1->3)-[alpha-D-Man-(1->6)]-alpha-D-Man-(1->6)]-beta-D-Man-(1->4)-beta-D-GlcNAc-(1->4)-alpha-D-GlcNAc-diphospho-di-trans,poly-cis-dolichol + a di-trans,poly-cis-dolichyl phosphate + H(+) [RHEA:29535]
Member: dolichyl-P-Glc:Glc2Man9GlcNAc2-PP-dolichol alpha-1,2-glucosyltransferase (EC 2.4.1.256). Genes: ACN38_g9812 (A0A0M8P2Z5)
  an alpha-D-Glc-(1->3)-alpha-D-Glc-(1->3)-alpha-D-Man-(1->2)-alpha-D-Man-(1->2)-alpha-D-Man-(1->3)-[alpha-D-Man-(1->2)-alpha-D-Man-(1->3)-[alpha-D-Man-(1->2)-alpha-D-Man-(1->6)]-alpha-D-Man-(1->6)]-beta-D-Man-(1->4)-beta-D-GlcNAc-(1->4)-alpha-D-GlcNAc-diphospho-di-trans,poly-cis-dolichol + a di-trans,poly-cis-dolichyl beta-D-glucosyl phosphate = a alpha-D-Glc-(1->2)-alpha-D-Glc-(1->3)-alpha-D-Glc-(1->3)-alpha-D-Man-(1->2)-alpha-D-Man-(1->2)-alpha-D-Man-(1->3)-[alpha-D-Man-(1->2)-alpha-D-Man-(1->3)-[alpha-D-Man-(1->2)-alpha-D-Man-(1->6)]-alpha-D-Man-(1->6)]-beta-D-Man-(1->4)-beta-D-GlcNAc-(1->4)-alpha-D-GlcNAc-diphospho-di-trans,poly-cis-dolichol + a di-trans,poly-cis-dolichyl phosphate + H(+) [RHEA:29543]
Member: dolichyl-P-Glc:Glc1Man9GlcNAc2-PP-dolichol alpha-1,3-glucosyltransferase (EC 2.4.1.265). Genes: ACN38_g1770 (A0A0M8P8E7)
  an alpha-D-Glc-(1->3)-alpha-D-Man-(1->2)-alpha-D-Man-(1->2)-alpha-D-Man-(1->3)-[alpha-D-Man-(1->2)-alpha-D-Man-(1->3)-[alpha-D-Man-(1->2)-alpha-D-Man-(1->6)]-alpha-D-Man-(1->6)]-beta-D-Man-(1->4)-beta-D-GlcNAc-(1->4)-alpha-D-GlcNAc-diphospho-di-trans,poly-cis-dolichol + a di-trans,poly-cis-dolichyl beta-D-glucosyl phosphate = an alpha-D-Glc-(1->3)-alpha-D-Glc-(1->3)-alpha-D-Man-(1->2)-alpha-D-Man-(1->2)-alpha-D-Man-(1->3)-[alpha-D-Man-(1->2)-alpha-D-Man-(1->3)-[alpha-D-Man-(1->2)-alpha-D-Man-(1->6)]-alpha-D-Man-(1->6)]-beta-D-Man-(1->4)-beta-D-GlcNAc-(1->4)-alpha-D-GlcNAc-diphospho-di-trans,poly-cis-dolichol + a di-trans,poly-cis-dolichyl phosphate + H(+) [RHEA:31307]
Member: ditrans,polycis-polyprenyl diphosphate synthase [(2E,6E)-farnesyl diphosphate specific] (EC 2.5.1.87). Genes: ACN38_g5151 (A0A0N0RZ11)
  n isopentenyl diphosphate + (2E,6E)-farnesyl diphosphate = a di-trans,poly-cis-polyprenyl diphosphate + n diphosphate [RHEA:53008]
Member: dolichyl-phosphate-mannose--protein mannosyltransferase (EC 2.4.1.109). Genes: ACN38_g8248 (A0A0M8NWN6), ACN38_g6519 (A0A0M9WFA2)
  a di-trans,poly-cis-dolichyl beta-D-mannosyl phosphate + L-threonyl-[protein] = 3-O-(alpha-D-mannosyl)-L-threonyl-[protein] + a di-trans,poly-cis-dolichyl phosphate + H(+) [RHEA:53396]
  a di-trans,poly-cis-dolichyl beta-D-mannosyl phosphate + L-seryl-[protein] = 3-O-(alpha-D-mannosyl)-L-seryl-[protein] + a di-trans,poly-cis-dolichyl phosphate + H(+) [RHEA:17377]
Member: mannosyl-oligosaccharide 1,2-alpha-mannosidase (EC 3.2.1.113). Genes: ACN38_g1160 (A0A0M8PG09), ACN38_g871 (A0A0M8PI65)
  N(4)-(alpha-D-Man-(1->2)-alpha-D-Man-(1->2)-alpha-D-Man-(1->3)-[alpha-D-Man-(1->2)-alpha-D-Man-(1->3)-[alpha-D-Man-(1->2)-alpha-D-Man-(1->6)]-alpha-D-Man-(1->6)]-beta-D-Man-(1->4)-beta-D-GlcNAc-(1->4)-beta-D-GlcNAc)-L-asparaginyl-[protein] (N-glucan mannose isomer 9A1,2,3B1,2,3) + 4 H2O = N(4)-(alpha-D-Man-(1->3)-[alpha-D-Man-(1->3)-[alpha-D-Man-(1->6)]-alpha-D-Man-(1->6)]-beta-D-Man-(1->4)-beta-D-GlcNAc-(1->4)-beta-D-GlcNAc)-L-asparaginyl-[protein] (N-glucan mannose isomer 5A1,2) + 4 beta-D-mannose [RHEA:56008]
  N(4)-(alpha-D-Man-(1->2)-alpha-D-Man-(1->2)-alpha-D-Man-(1->3)-[alpha-D-Man-(1->3)-[alpha-D-Man-(1->2)-alpha-D-Man-(1->6)]-alpha-D-Man-(1->6)]-beta-D-Man-(1->4)-beta-D-GlcNAc-(1->4)-beta-D-GlcNAc)-L-asparaginyl-[protein] (N-glucan mannose isomer 8A1,2,3B1,3) + 3 H2O = N(4)-(alpha-D-Man-(1->3)-[alpha-D-Man-(1->3)-[alpha-D-Man-(1->6)]-alpha-D-Man-(1->6)]-beta-D-Man-(1->4)-beta-D-GlcNAc-(1->4)-beta-D-GlcNAc)-L-asparaginyl-[protein] (N-glucan mannose isomer 5A1,2) + 3 beta-D-mannose [RHEA:56028]
Member: polyprenal reductase (EC 1.3.1.94). Genes: ACN38_g142 (A0A0M9WL07)
  a di-trans,poly-cis-dolichal + NADP(+) = a di-trans,poly-cis-polyprenal + NADPH + H(+) [RHEA:80727]
Other members. Genes: ACN38_g7351 (A0A0M8NYE1), ACN38_g10332 (A0A0M8P0M8), ACN38_g7556 (A0A0M8P596), ACN38_g8283 (A0A0M8P5J5), ACN38_g4167 (A0A0M8PBT1), ACN38_g1023 (A0A0M8PCG1), ACN38_g10671 (A0A0M9WBF0), ACN38_g6688 (A0A0M9WF28), ACN38_g6084 (A0A0M9WFL4), ACN38_g4789 (A0A0M9WGS2), ACN38_g1236 (A0A0M9WJZ6), ACN38_g600 (A0A0M9WKL3), ACN38_g11458 (A0A0N0RXL8)
